EMBL GEMs Desulfosporosinus meridiei DSM 13257: Transport
Organism: Desulfosporosinus meridiei DSM 13257
52 reactions and 78 genes.
The model file names no subsystems; reactions are grouped by the subsystem or pathway that their identifiers have in BiGG, VMH, KEGG or MetaCyc, so a group may be only a fragment of its pathway.

- H+ [extracellular space] + 2-Phosphoglycolate [extracellular space] ⇌ 2-Phosphoglycolate [cytosol] + H+ [cytosol]. 2 Phosphoglycolate transport inout via proton symport, no gene assigned.
- 4-Aminobenzoate [extracellular space] ⇌ 4-Aminobenzoate [cytosol]. 4 aminobenzoate extracellular to cytosol, no gene assigned.
- ATP [cytosol] + H2O [cytosol] + L-Alanine [extracellular space] → ADP [cytosol] + L-Alanine [cytosol] + H+ [cytosol] + Phosphate [cytosol]. L-alanine transport via ABC system, encoded by WP_014904821.1 and WP_014905348.1 and WP_014905349.1 and WP_014905350.1 and WP_014905351.1.
- ATP [cytosol] + Calcium [cytosol] + H2O [cytosol] → ADP [cytosol] + H+ [cytosol] + Phosphate [cytosol] + Calcium [extracellular space]. Calcium efflux  via ABC system (EC 3.6.3, 3.6.3.8), encoded by WP_014904548.1.
- Calcium [cytosol] + H+ [extracellular space] ⇌ H+ [cytosol] + Calcium [extracellular space]. Calcium transport inout via proton antiporter, encoded by WP_014901755.1.
- ATP [cytosol] + Cadmium [cytosol] + H2O [cytosol] → ADP [cytosol] + H+ [cytosol] + Phosphate [cytosol] + Cadmium [extracellular space]. Cadmium transport out via ABC system (EC 3.6.3.46), encoded by WP_014902436.1 or WP_014902826.1.
- ATP [cytosol] + H2O [cytosol] + Choline sulfate [extracellular space] → ADP [cytosol] + H+ [cytosol] + Phosphate [cytosol] + Choline sulfate [cytosol]. Choline sulfate transport in via ABC system, no gene assigned.
- ATP [cytosol] + H2O [cytosol] + Co2+ [extracellular space] → ADP [cytosol] + Co2+ [cytosol] + H+ [cytosol] + Phosphate [cytosol]. Cobalt transport via ABC system, encoded by WP_014901471.1 and WP_014904389.1 and WP_014904391.1.
- Cytosine [extracellular space] + H+ [extracellular space] → Cytosine [cytosol] + H+ [cytosol]. Cytosine transport in via proton symport, encoded by WP_085931678.1.
- D-Alanine [extracellular space] + H+ [extracellular space] ⇌ D-Alanine [cytosol] + H+ [cytosol]. D-alanine transport via proton symport, encoded by WP_014904425.1.
- Dodecanoate (n-C12:0) [periplasm] + H+ [periplasm] → Dodecanoate (n-C12:0) [cytosol] + H+ [cytosol]. Dodecanoate transport via proton symport, no gene assigned.
- H+ [extracellular space] + D-Serine [extracellular space] ⇌ H+ [cytosol] + D-Serine [cytosol]. D-serine transport via proton symport, encoded by WP_014904425.1.
- Ethanolamine [extracellular space] + H+ [extracellular space] → Ethanolamine [cytosol] + H+ [cytosol]. Ethanolamine transport inout via proton symport, encoded by WP_014902633.1.
- ATP [cytosol] + H2O [cytosol] + Fe2+ [extracellular space] → ADP [cytosol] + Fe2+ [cytosol] + H+ [cytosol] + Phosphate [cytosol]. Iron (II) transport via ABC system, encoded by WP_014901635.1 or (WP_014901634.1 and WP_014901635.1) or (WP_014901634.1 and WP_014902379.1).
- ATP [cytosol] + H2O [cytosol] + Fe3+ [extracellular space] → ADP [cytosol] + Fe3+ [cytosol] + H+ [cytosol] + Phosphate [cytosol]. Iron (III) transport via ABC system (EC 3.6.3.30), encoded by (WP_014901517.1 and WP_014901518.1 and WP_014902737.1) or (WP_014901517.1 and WP_014902282.1 and WP_014902737.1) or (WP_014901517.1 and WP_014902737.1 and WP_014902738.1) or (WP_014901517.1 and WP_014902737.1 and WP_014902741.1) or (WP_014901518.1 and WP_014902737.1 and WP_085931658.1) or (WP_014902282.1 and WP_014902737.1 and WP_085931658.1) or (WP_014902737.1 and WP_014902738.1 and WP_085931658.1) or (WP_014902737.1 and WP_014902741.1 and WP_085931658.1).
- Formate [extracellular space] + H+ [extracellular space] → Formate [cytosol] + H+ [cytosol]. Formate transport in via proton symport, encoded by WP_014904332.1.
- Phosphoenolpyruvate [cytosol] + Galactitol [extracellular space] → Galactitol 1-phosphate [cytosol] + Pyruvate [cytosol]. Galactitol transport via PEP:Pyr PTS, no gene assigned.
- D-Galacturonate [extracellular space] + H+ [extracellular space] ⇌ D-Galacturonate [cytosol] + H+ [cytosol]. D-galacturonate transport via proton symport, reversible, encoded by WP_014904264.1.
- ATP [cytosol] + H2O [cytosol] + Gamma-butyrobetaine [extracellular space] → ADP [cytosol] + Gamma-butyrobetaine [cytosol] + H+ [cytosol] + Phosphate [cytosol]. Gamma butyrobetaine transport in via ABC system, no gene assigned.
- D-Glucuronate [extracellular space] + H+ [extracellular space] ⇌ D-Glucuronate [cytosol] + H+ [cytosol]. D-glucuronate transport via proton symport, reversible, encoded by WP_014904264.1.
- ATP [cytosol] + H2O [cytosol] + L-Glutamine [extracellular space] → ADP [cytosol] + L-Glutamine [cytosol] + H+ [cytosol] + Phosphate [cytosol]. L-glutamine transport via ABC system (EC 3.6.3.21), encoded by WP_014901577.1 and WP_014901578.1 and WP_014901579.1 and WP_014901580.1.
- ATP [cytosol] + H2O [cytosol] + L-Glutamate [extracellular space] → ADP [cytosol] + L-Glutamate [cytosol] + H+ [cytosol] + Phosphate [cytosol]. L-glutamate transport via ABC system (EC 3.6.3.21), encoded by WP_014904423.1 and WP_014905246.1.
- Glycine betaine [extracellular space] + H+ [extracellular space] ⇌ Glycine betaine [cytosol] + H+ [cytosol]. Glycine betaine transport via proton symport, reversible, encoded by WP_014901417.1 or WP_014901421.1 or WP_014903197.1.
- H+ [periplasm] + Hexadecanoate (n-C16:0) [periplasm] → H+ [cytosol] + Hexadecanoate (n-C16:0) [cytosol]. Hexadecanoate transport via proton symport, encoded by WP_014905279.1.
- ATP [cytosol] + H2O [cytosol] + L-Isoleucine [extracellular space] → ADP [cytosol] + H+ [cytosol] + L-Isoleucine [cytosol] + Phosphate [cytosol]. L-isoleucine transport via ABC system, encoded by WP_014904821.1 and WP_014905348.1 and WP_014905349.1 and WP_014905350.1 and WP_014905351.1.
- H+ [extracellular space] + Myo-Inositol [extracellular space] ⇌ H+ [cytosol] + Myo-Inositol [cytosol]. Inositol transport in via proton symport, encoded by WP_014902195.1.
- Potassium [extracellular space] → Potassium [cytosol]. Potassium transport via uniport (facilitated diffusion), encoded by WP_014903939.1.
- ATP [cytosol] + H2O [cytosol] + L-Leucine [extracellular space] → ADP [cytosol] + H+ [cytosol] + L-Leucine [cytosol] + Phosphate [cytosol]. L-leucine transport via ABC system, encoded by WP_014904821.1 and WP_014905348.1 and WP_014905349.1 and WP_014905350.1 and WP_014905351.1.
- L-Lysine [cytosol] + H+ [extracellular space] → H+ [cytosol] + L-Lysine [extracellular space]. L lysine transport out via proton antiport reversible, encoded by WP_014905318.1.
- L-Lactate [cytosol] + Sodium [cytosol] + 2 H+ [extracellular space] + L-Malate [extracellular space] → 2 H+ [cytosol] + L-Malate [cytosol] + L-Lactate [extracellular space] + Sodium [extracellular space]. Malate HNa lactate antiporter, encoded by WP_014901804.1.
- H+ [periplasm] + L-Malate [periplasm] ⇌ H+ [cytosol] + L-Malate [cytosol]. Malate transport via diffusion (periplasm to cytosol), no gene assigned.
- L-Malate [extracellular space] + Sodium [extracellular space] → L-Malate [periplasm] + Sodium [periplasm]. Na+/malate symporter, encoded by WP_014901583.1.
- ATP [cytosol] + H2O [cytosol] + L-Methionine [extracellular space] → ADP [cytosol] + H+ [cytosol] + L-Methionine [cytosol] + Phosphate [cytosol]. L-methionine transport via ABC system, encoded by WP_014901707.1 and WP_014901709.1 and WP_042334250.1.
- ATP [cytosol] + H2O [cytosol] + Magnesium [extracellular space] → ADP [cytosol] + H+ [cytosol] + Magnesium [cytosol] + Phosphate [cytosol]. Magnesium transport via ABC system (EC 3.6.3.2), encoded by WP_014901829.1.
- Magnesium [extracellular space] → Magnesium [cytosol]. Magnesium transport in/out via permease (no H+), encoded by WP_014903126.1 or WP_014905315.1.
- ATP [cytosol] + H2O [cytosol] + Mn2+ [extracellular space] → ADP [cytosol] + H+ [cytosol] + Mn2+ [cytosol] + Phosphate [cytosol]. Manganese transport via ABC system (EC 3.6.3.35), encoded by WP_014901491.1 and WP_014901492.1 and WP_014901493.1 and WP_014901494.1.
- H+ [extracellular space] + Mn2+ [extracellular space] → H+ [cytosol] + Mn2+ [cytosol]. Manganese transport in via proton symport, encoded by WP_014905316.1.
- ATP [cytosol] + H2O [cytosol] + Molybdate [extracellular space] → ADP [cytosol] + H+ [cytosol] + Molybdate [cytosol] + Phosphate [cytosol]. Molybdate transport via ABC system (EC 3.6.3.29), encoded by WP_014902742.1 or (WP_014901402.1 and WP_014901406.1 and WP_042334194.1) or (WP_014901401.1 and WP_014901402.1 and WP_014901406.1 and WP_042334194.1).
- ATP [cytosol] + H2O [cytosol] + Methanesulfonate [extracellular space] → ADP [cytosol] + H+ [cytosol] + Methanesulfonate [cytosol] + Phosphate [cytosol]. Methanesulfonate transport via ABC system, encoded by WP_014901645.1 and WP_014901646.1 and WP_014903018.1.
- ATP [cytosol] + H2O [cytosol] + Nickel [extracellular space] → ADP [cytosol] + H+ [cytosol] + Nickel [cytosol] + Phosphate [cytosol]. Nickel transport via ABC system (EC 3.6.3.24), encoded by WP_014901504.1 and WP_014901506.1 and WP_014901507.1 and WP_014901508.1 and WP_014901524.1.
- H+ [periplasm] + Undecaprenyl diphosphate galactose-rhamnose-mannose-abequose-acetyl [cytosol] → H+ [cytosol] + Undecaprenyl diphosphate galactose-rhamnose-mannose-abequose-acetyl [periplasm]. O-antigen unit (O5) translocase, no gene assigned.
- Undecaprenyl diphosphate galactose-rhamnose-mannose-abequose-acetyl [periplasm] → Undecaprenyl diphosphate galactose-rhamnose-mannose-abequose-acetyl [extracellular space]. O-antigen unit (O5) translocase, no gene assigned.
- ATP [cytosol] + H2O [cytosol] + Phosphate [extracellular space] → ADP [cytosol] + H+ [cytosol] + 2 Phosphate [cytosol]. Phosphate transport via ABC system (EC 3.6.3.27), encoded by WP_014903323.1 or WP_014903573.1 or (WP_014903323.1 and WP_014903324.1 and WP_014903325.1 and WP_014903326.1 and WP_014903573.1).
- 3 Sodium [extracellular space] + Phosphate [extracellular space] → 3 Sodium [cytosol] + Phosphate [cytosol]. Phosphate transport in/out via three Na+ symporter, encoded by WP_014904621.1 or WP_014905221.1.
- H+ [extracellular space] + Raffinose [extracellular space] → H+ [cytosol] + Raffinose [cytosol]. Raffinose transport in via proton symport, no gene assigned.
- H+ [extracellular space] + Sulfate [extracellular space] → H+ [cytosol] + Sulfate [cytosol]. Sulfate transport in via proton symport, encoded by WP_014903847.1 or WP_042334376.1.
- Sulfur [extracellular space] ⇌ Sulfur [cytosol]. Sulfur diffusion, spontaneous (no gene).
- ATP [cytosol] + H2O [cytosol] + Taurine [extracellular space] → ADP [cytosol] + H+ [cytosol] + Phosphate [cytosol] + Taurine [cytosol]. Taurine transport via ABC system (EC 3.6.3.36), encoded by WP_014901645.1 and WP_014901646.1 and WP_014903018.1.
- H+ [extracellular space] + Uracil [extracellular space] → H+ [cytosol] + Uracil [cytosol]. Uracil transport in via proton symport, encoded by WP_014902981.1 or WP_014904527.1.
- ATP [cytosol] + H2O [cytosol] + L-Valine [extracellular space] → ADP [cytosol] + H+ [cytosol] + Phosphate [cytosol] + L-Valine [cytosol]. L-valine transport via ABC system, encoded by WP_014904821.1 and WP_014905348.1 and WP_014905349.1 and WP_014905350.1 and WP_014905351.1.
- H+ [extracellular space] + Xanthine [extracellular space] → H+ [cytosol] + Xanthine [cytosol]. Xanthine transport in via proton symport, encoded by WP_014902219.1.
- H+ [extracellular space] + D-Xylose [extracellular space] → H+ [cytosol] + D-Xylose [cytosol]. D-xylose transport in via proton symport, no gene assigned.